# GLCE
Organism: Homo sapiens

Predicted complexes listed under this subunit:
1. GLCE, DEFA5, ARHGAP19, SHLD2 [hu.MAP3]
2. GLCE, CLSTN1, DEFA5, ARHGAP19, CILP2 [hu.MAP2]